Organism: Bos taurus
Source: TargetScanHuman 8.0
Method: default predictions from seed matches in 3' UTRs; a lower score predicts stronger repression; sites lie in this species' sequence aligned to the human 3' UTR, and genes are matched by the human symbol

Cumulative weighted context++ score -0.4 or lower (13):
- BTF3L4 (basic transcription factor 3 like 4)
- BTG1 (BTG anti-proliferation factor 1)
- DCX (doublecortin)
- ERP44 (endoplasmic reticulum protein 44)
- ESF1 (ESF1 nucleolar pre-rRNA processing protein homolog)
- FAM222B (family with sequence similarity 222 member B)
- NIPAL3 (NIPA like domain containing 3)
- NRSN2 (neurensin 2)
- RP11-318A15.7
- SAMD5 (sterile alpha motif domain containing 5)
- SPRED1 (sprouty related EVH1 domain containing 1)
- ZNF23 (zinc finger protein 23)
- ZNF791

Score from -0.4 to -0.2 (77):
- RHEB (Ras homolog, mTORC1 binding)
- LHX6 (LIM homeobox 6)
- RYBP (RING1 and YY1 binding protein)
- EIF3A (eukaryotic translation initiation factor 3 subunit A)
- CREBZF (CREB/ATF bZIP transcription factor)
- RNF149 (ring finger protein 149)
- CERS6 (ceramide synthase 6)
- CENPO (centromere protein O)
- CTH (cystathionine gamma-lyase)
- MCUR1 (mitochondrial calcium uniporter regulator 1)
- FAM120A (family with sequence similarity 120 member A)
- CTSO (cathepsin O)
- WBP11 (WW domain binding protein 11)
- BOD1L2
- BRPF1 (bromodomain and PHD finger containing 1)
- KCNS2 (potassium voltage-gated channel modifier subfamily S member 2)
- SLC44A1 (solute carrier family 44 member 1)
- EIF4E3 (eukaryotic translation initiation factor 4E family member 3)
- ADAM9 (ADAM metallopeptidase domain 9)
- PLD5 (phospholipase D family member 5)
- AKR1B1 (aldo-keto reductase family 1, member B1 (aldose reductase))
- FEM1C (fem-1 homolog C)
- KIAA0087
- AMPD3 (adenosine monophosphate deaminase 3)
- POMC (proopiomelanocortin)
- ZNF281 (zinc finger protein 281)
- VPS4B (vacuolar protein sorting 4 homolog B)
- RAC1 (Rac family small GTPase 1)
- DCAF7 (DDB1 and CUL4 associated factor 7)
- STAM (signal transducing adaptor molecule)
- PRDM6 (PR/SET domain 6)
- SDCBP2 (syndecan binding protein 2)
- RPL7 (ribosomal protein L7)
- DAZ1
- STX7 (syntaxin 7)
- LMX1A (LIM homeobox transcription factor 1 alpha)
- TMEM33 (transmembrane protein 33)
- HFE (homeostatic iron regulator)
- DAZL (deleted in azoospermia like)
- ARMCX3 (armadillo repeat containing X-linked 3)
- SUPT5H (SPT5 homolog, DSIF elongation factor subunit)
- PAFAH1B1 (platelet activating factor acetylhydrolase 1b regulatory subunit 1)
- MAP3K7 (mitogen-activated protein kinase kinase kinase 7)
- IMPACT (impact RWD domain protein)
- SLCO1C1 (solute carrier organic anion transporter family member 1C1)
- NOP2 (NOP2 nucleolar protein)
- DAZ3
- PPM1A (protein phosphatase, Mg2+/Mn2+ dependent 1A)
- CRB3 (crumbs cell polarity complex component 3)
- TMEM260 (transmembrane protein 260)
- RHOT1 (ras homolog family member T1)
- RBBP5 (RB binding protein 5, histone lysine methyltransferase complex subunit)
- CBL (Cbl proto-oncogene)
- MLEC (malectin)
- SNX27 (sorting nexin 27)
- PSEN1 (presenilin 1)
- TMEM168 (transmembrane protein 168)
- ZDHHC21 (zinc finger DHHC-type palmitoyltransferase 21)
- HIF1A (hypoxia inducible factor 1 subunit alpha)
- FZD7 (frizzled class receptor 7)
- ZRANB1 (zinc finger RANBP2-type containing 1)
- ARFIP2 (ADP ribosylation factor interacting protein 2)
- KIAA0754 (KIAA0754 ortholog)
- DAZ4
- TNFSF11 (TNF superfamily member 11)
- LRRC41 (leucine rich repeat containing 41)
- C20orf112
- KLLN
- RNF141 (ring finger protein 141)
- TMEM167A (transmembrane protein 167A)
- AEBP2 (AE binding protein 2)
- TM4SF1 (transmembrane 4 L six family member 1)
- CAPRIN1 (cell cycle associated protein 1)
- DAZ2
- CYRIB (CYFIP related Rac1 interactor B)
- SLC17A7 (solute carrier family 17 member 7)
- USP14 (ubiquitin specific peptidase 14)

Score weaker than -0.2, or not scored (302):
ABCA12 ABHD10 ABRA AC068987.1 AC140061.12 ACOX1 ACVR1C ACVR2B ADAM11 ADAMTS2 AGFG2 AGO3 ANAPC16 ANKHD1 ANKRD13C ANKRD28 AP1AR AP3B1 APBB2 APTX ARHGAP19-SLIT1 ARHGAP24 ARHGEF11 ARID3A ARK2C
ARPC4-TTLL3 B3GALNT2 B3GAT2 BKGD BLOC1S5 BMP2 BMPR1A BNC2 BRWD3 C17orf85 C5orf42 C7orf55-LUC7L2 CACNA1C CADM1 CALCR CALM1 CAPZA1 CBX5 CCDC68 CCDC88A CCDC93 CCNG1 CDYL2 CELF3 CHEK1
CHRDL1 CHRM2 COIL COX15 CREB1 CYBRD1 DAB2IP DHRS7 DIPK1A DMBX1 DNAJA2 DNAJB1 DNAJC10 DRG1 DSEL EBF1 EBF2 EFNA5 EIF2S1 EIF2S2 ELK3 EML6 EPHA5 ESRRG EXT1
FAM149B1 FBXL4 FBXL5 FBXO9 FGD1 FGFR3 FITM2 FOSL2 FOXD3 FOXE1 FRMPD4 FSCN1 FUT8 FZD4 GABRB3 GINM1 GMPS GPSM2 GREM1 GTF2I HAS2 HCFC2 HECW1 HECW2 HEPACAM
HEYL HIKESHI HIPK2 HM13 HNRNPA0 HS6ST2 HSPD1 HYCC2 IER2 IGF1 IMPG2 ITGB3BP JDP2 KCNK5 KCNN3 KDELR3 KIAA0408 KLHL15 KNG1 KPNA4 LEF1 LITAF LMTK2 LOC100848138 LOC539323
LRRC28 LRRC40 LUC7L2 MANEAL MAP3K1 MAPK1 MAPK10 MARCHF3 MAT2A MAT2B MAVS METAP1 MFN1 MGAT2 MIP MMP16 MNAT1 MSH6 MTCL3 MTF1 MYCBP2 MYO1A MYPN NADK NDNF
NEGR1 NEXMIF NFIA NFIB NGDN NLGN3 NPEPPS NUP88 ORC2 OTUD4 PAG1 PAIP2B PANX1 PARP8 PAX3 PCSK5 PDCD4 PDE3A PEAK1 PGRMC2 PHF19 PHF8 PHKA2 PIK3R1 PKIA
PLEKHH2 PLPP3 PLSCR1 PML POLR2F PPM1K PPM1L PRCP PRDM10 PRPF40A PRR14L PRRC2B PTGR3 PTPN1 PTPRT QSOX1 RAB11FIP1 RAB30 RAB37 RAB39B RAB3C RAB4A RAB9B RALGAPA2 RANBP2
RAP1A RAPGEF4 RASA1 RBM7 RELCH REPS2 RFXAP RIMKLA ROCK1 RP1-170O19.20 RPP25 RPS6KA3 RRP8 RSPRY1 RXRB S1PR1 SARS1 SEC16B SENP5 SERBP1 SFTA3 SHB SHC4 SIN3A SKP1
SLC10A2 SLC25A53 SLC2A12 SLC35E2 SLC39A2 SLC40A1 SLC71A1 SLC9A7 SLITRK6 SMARCC1 SP1 SP6 SPARC SPRY3 SSTR1 STAG2 STIMATE STK25 STON1 STXBP5 SUGT1 SUPT3H SV2C SYT9 TANC2
TASOR TBC1D12 TBC1D15 TENM1 TENT4B TET3 THRA TIFAB TLE5 TLR5 TMEM105 TMEM184C TMEM45B TNFAIP8 TOGARAM2 TP53INP2 TSC22D1 TSC22D2 TSPAN3 TSR1 TTI2 TTLL3 UBC UQCRFS1 USP30
USP31 USP48 UST UTP15 VAPA VAPB VPS13B VPS29 VPS35 VPS53 VSIG10 WDR7 WIZ XIAP XYLB ZBTB4 ZCCHC4 ZDHHC14 ZDHHC8 ZFAND5 ZFHX3 ZFP69B ZNF207 ZNF366 ZNF687
ZNHIT6 ZSWIM7

microRNA family: miR-488/2367-3p (seed UGAAAGG)
Members: bta-miR-2367-3p UUGAAAGGCACUUACAGGAAG; bta-miR-488 UUGAAAGGCUGUUUCUUGGUC
